Inorganic Ion Transport and Metabolism in Caldisericum exile AZM16c01
Subsystem of EMBL GEMs Caldisericum exile AZM16c01, a genome-scale metabolic model of Caldisericum exile AZM16c01. It holds 4 reactions and 2 genes.
The model file names no subsystems; reactions are grouped by the subsystem or pathway that their identifiers have in BiGG, VMH, KEGG or MetaCyc, so a group may be only a fragment of its pathway.

- ATP [cytosol] + H2O [cytosol] + Fe2+ [periplasm] → ADP [cytosol] + Fe2+ [cytosol] + H+ [cytosol] + Phosphate [cytosol]. Iron (II) transport via ABC system (periplasm), encoded by WP_014453884.1.
- Hydrogen sulfide + 2 O2 → 2 H+ + Sulfate in the cytosol. Hydrogen sulfide oxidation, no gene assigned.
- ATP [cytosol] + H2O [cytosol] + Magnesium [periplasm] → ADP [cytosol] + H+ [cytosol] + Magnesium [cytosol] + Phosphate [cytosol]. Magnesium (Mg+2) ABC transporter (ubtake, periplasm) (EC 3.6.3.2), encoded by WP_014453288.1.
- Ammonium [periplasm] ⇌ Ammonium [cytosol]. Ammonia reversible transport (periplasm), spontaneous (no gene).